Organism: Bacillus nakamurai. Proteins placed by automatic annotation (unreviewed entries).

Sub-pathway: IMP from hypoxanthine
Step 1 of 1: hypoxanthine phosphoribosyltransferase (EC 2.4.2.8). Genes: AXI58_14850 (A0A150F7R7)
  GMP + diphosphate = guanine + 5-phospho-alpha-D-ribose 1-diphosphate [RHEA:25424]
  IMP + diphosphate = hypoxanthine + 5-phospho-alpha-D-ribose 1-diphosphate [RHEA:17973]

Pathway: IMP biosynthesis via salvage pathway (purine metabolism) in Bacillus nakamurai.
